Siroheme biosynthesis in Paenibacillus albicereus

Class: Porphyrin-containing compound metabolism. Proteins placed by automatic annotation (unreviewed entries).

Sub-pathway: sirohydrochlorin from precorrin-2
Step 1 of 1: precorrin-2 dehydrogenase (EC 1.3.1.76). Genes: HGI30_16190 (A0A6H2GZX2)
  precorrin-2 + NAD(+) = sirohydrochlorin + NADH + 2 H(+) [RHEA:15613]
